Organism: Piprites chloris. Proteins placed by automatic annotation (unreviewed entries).

Sub-pathway: L-cysteine from L-homocysteine and L-serine
Step 2 of 2: cystathionine gamma-lyase (EC 4.4.1.1); homocysteine desulfhydrase (EC 4.4.1.2). Genes: Cth (PIPCHL_R07972, A0A7L0II34)
  L,L-cystathionine + H2O = 2-oxobutanoate + L-cysteine + NH4(+) [RHEA:14005]
  L-cysteine + H2O = hydrogen sulfide + pyruvate + NH4(+) + H(+) [RHEA:24931]
  L-homocysteine + H2O = 2-oxobutanoate + hydrogen sulfide + NH4(+) + H(+) [RHEA:14501]
  L-homoserine = 2-oxobutanoate + NH4(+) [RHEA:24923]
  L-selenocystathionine + H2O = L-selenocysteine + 2-oxobutanoate + NH4(+) [RHEA:31151]

Pathway: L-cysteine biosynthesis (amino-acid biosynthesis) in Piprites chloris.
